Organism: Lupinus angustifolius. Proteins placed by automatic annotation (unreviewed entries).

Member: zeaxanthin epoxidase (EC 1.14.15.21). Genes: TanjilG_24341 (A0A1J7IXM3), TanjilG_01009 (A0A4P1QR49)
  all-trans-zeaxanthin + 4 reduced [2Fe-2S]-[ferredoxin] + 2 O2 + 4 H(+) = all-trans-violaxanthin + 4 oxidized [2Fe-2S]-[ferredoxin] + 2 H2O [RHEA:32443]

Pathway: abscisate biosynthesis (plant hormone biosynthesis) in Lupinus angustifolius.
